Pimeloyl-CoA biosynthesis in Methanocaldococcus villosus KIN24-T80

Class: Metabolic intermediate metabolism. Proteins placed by automatic annotation (unreviewed entries).

Sub-pathway: pimeloyl-CoA from pimelate
Step 1 of 1: 6-carboxyhexanoate--CoA ligase (EC 6.2.1.14). Genes: bioW (J422_03034, N6VQX2)
  heptanedioate + ATP + CoA = 6-carboxyhexanoyl-CoA + AMP + diphosphate [RHEA:14781]
